Molybdopterin biosynthesis in Halalkalicoccus jeotgali B3

Genome GCF_000196895.1 (Euryarchaeota); 11 of 12 orthologous groups present.

- ModA, ABC-type molybdate transport system, periplasmic component (COG0725): HACJB3_RS15320 (WP_049934630.1, 306 aa)
- ModC, ABC-type molybdate transport system, ATPase component (COG4148): HACJB3_RS00505 (WP_008419058.1, 234 aa)
- MoaA, GTP 3',8-cyclase MoaA (COG2896; EC 4.1.99.22): HACJB3_RS08475 (WP_008417416.1, 327 aa)
- MoaC, Molybdenum cofactor biosynthesis enzyme MoaC (COG0315; EC 4.6.1.17): HACJB3_RS09030 (WP_008417284.1, 164 aa)
- MoaE, Molybdopterin synthase catalytic subunit MoaE (COG0314; EC 2.8.1.12): HACJB3_RS04130 (WP_008414269.1, 271 aa)
- MoaD, Molybdopterin synthase sulfur carrier subunit MoaD (COG1977; EC 2.8.1.12): HACJB3_RS04515 (WP_008414395.1, 95 aa), HACJB3_RS04600 (WP_008414425.1, 90 aa)
- MobA, Molybdopterin-guanine dinucleotide biosynthesis protein A (COG0746; EC 2.7.7.77): HACJB3_RS08115 (WP_008417510.1, 203 aa)
- MobB, Molybdopterin-guanine dinucleotide biosynthesis adapter protein (COG1763): HACJB3_RS04130 (WP_008414269.1, 271 aa)
- ThiF, Molybdopterin biosynthesis adenylyltransferase (COG0476; EC 2.7.7.80): HACJB3_RS13160 (WP_008416085.1, 279 aa)
- MoeA, Molybdopterin Mo-transferase (COG0303; EC 2.10.1.1): HACJB3_RS05850 (WP_008414798.1, 405 aa), HACJB3_RS05855 (WP_008414801.1, 622 aa), HACJB3_RS15335 (WP_238532908.1, 397 aa)
- MoaB, Molybdopterin adenylyltransferase MoaB/MogA (COG0521; EC 2.7.7.75): HACJB3_RS06085 (WP_008414860.1, 202 aa)
Not found in this genome: ModB (COG4149)
